# cell > cycle > peptidylprolyl isomerase;protein > folding > immunophilins (IMM) > cyclophilins

Organism: Chlamydomonas reinhardtii
Source: MapMan bin assignment (MapMan 3, JGI v5.5)

Genes assigned to this bin (24):
- CHLRE_01g002300v5 (uncharacterized protein)
- CHLRE_01g037400v5 (uncharacterized protein)
- CHLRE_01g047700v5 (uncharacterized protein)
- CHLRE_02g106150v5 (uncharacterized protein)
- CHLRE_03g174750v5 (uncharacterized protein)
- CHLRE_04g215950v5 (uncharacterized protein)
- CHLRE_06g262300v5 (uncharacterized protein)
- CHLRE_06g284900v5 (uncharacterized protein)
- CHLRE_06g292500v5 (uncharacterized protein)
- CHLRE_06g303300v5 (uncharacterized protein)
- CHLRE_10g417500v5 (uncharacterized protein)
- CHLRE_10g453900v5 (uncharacterized protein)
- CHLRE_10g457000v5 (uncharacterized protein)
- CHLRE_10g460600v5 (uncharacterized protein)
- CHLRE_10g460650v5 (uncharacterized protein)
- CHLRE_12g495951v5 (uncharacterized protein)
- CHLRE_12g499400v5 (uncharacterized protein)
- CHLRE_12g533800v5 (uncharacterized protein)
- CHLRE_12g544114v5 (uncharacterized protein)
- CHLRE_12g544150v5 (uncharacterized protein)
- CHLRE_12g544200v5 (uncharacterized protein)
- CHLRE_12g561000v5 (uncharacterized protein)
- CHLRE_13g588100v5 (uncharacterized protein)
- CHLRE_14g619300v5 (uncharacterized protein)

Parent bin: cell > cycle > peptidylprolyl isomerase;protein > folding > immunophilins (IMM)
